Organism: Olea europaea
Source: MapMan bin assignment (PLAZA 5.0)

Genes assigned to this bin (5):
Oeu000403.1 Oeu011095.1 Oeu020308.1 Oeu049157.2 Oeu055816.1

MapMan bin: Phytohormone action > jasmonic acid > biosynthesis > 13-lipoxygenase (LOX)
Identifier: 11.7.1.2
Parent bin: Phytohormone action > jasmonic acid > biosynthesis
